Affected pathways in Duchenne muscular dystrophy
Organism: Canis familiaris. WikiPathways WP5356.
This pathway was inferred from Homo sapiens pathway WP5356.gpml (WP5356_r139788) with a 93.0% conversion rate.
Classified as: inflammatory macrophage; muscular disease pathway; muscular disease; alternatively activated macrophage; Duchenne muscular dystrophy; muscle cell; disease pathway; macrophage; altered calcium/calcium-mediated signaling pathway; mesenchymal stem cell

DMD (Duchenne Muscular Dystrophy) is a genetic disorder that primarily affects muscles in the body, causing progressive muscle weakness and wasting. It is caused by mutations in the DMD gene, which results in a deficiency or absence of the protein dystrophin, leading to muscle degeneration.

DMD is characterized by abnormal calcium levels resulting from dysfunction in the muscle cell membrane. This leads to the uncontrolled opening of the mitochondrial permeability transition pore (mPTP) which inhibits ATP synthesis and thus, drives the cell into apoptosis. This influx activates a cascade of harmful events, including increased production of reactive oxygen species (ROS) and activation of proteases that can damage the cell structure of muscle fibers. 
The lack of the dystrophin protein affects essential components for muscle contraction namely the Disassembled Dystrophin-associated glycoprotein complex (DAPC) which disturbs the normal contraction-relaxation process of the muscle in DMD. Sustained contractions occur due to the high calcium influx causing muscle stiffness and fibrosis, which are known characteristics of DMD. 

Indeed, fibrosis is commonly stimulated in dystrophic muscle cells as a result of the upregulation of several pro-fibrotic transcription factors such as SERPINE1, SCX and GL1. Hence, excessive amounts of collagen and fibronectin are produced, enhancing fibrosis. 

All these events cause chronic inflammation in the muscle cell, attracting pro-inflammatory cytokines, chemokines and other inflammatory mediators. The chronic inflammation in DMD can further perpetuate muscle degeneration, fibrosis, and impaired muscle function.

Acknowledgments: Bria Jackson, Amaia Alvarez van Schie, Otto Rämö, Tuneille Adelaar

Steps of the pathway (the order is not curated; it follows the arrows of the diagram):
1. DMD => DMD (catalysed by DMD)
2. DMD -| DTNA:SNTB1:SGCA:SSPN:DMD:DAG1 complex (PMID 12787784)
3. DMD stimulates SARAF
4. DMD stimulates Membrane tear
5. DMD stimulates SLN
6. DTNA:SNTB1:SGCA:SSPN:DMD:DAG1 complex binds SARAF
7. DTNA:SNTB1:SGCA:SSPN:DMD:DAG1 complex stimulates Ca²⁺ (PMID 11917091)
8. SARAF stimulates Ca²⁺
9. Ca²⁺ stimulates ATP2A1
10. ATP2A1 -> Ca²⁺
11. Ca²⁺ stimulates PLA2G2A
12. Ca²⁺ stimulates CYBB
13. Ca²⁺ stimulates CAPN3
14. Ca²⁺ stimulates (MCU, MCUB)
15. Ca²⁺ modifies VDAC1:TOMM20:SIGMAR1 complex
16. PLA2G2A stimulates [Digestion of cell membrane] (Digestion of cell membrane)
17. [Digestion of cell membrane] stimulates [Inflammatory pathways]
18. [Inflammatory pathways] -| [Muscular regeneration]
19. [Inflammatory pathways] stimulates [Autophagy]
20. [Muscular regeneration] stimulates [Fibrosis]
21. [Fibrosis] stimulates Muscle stiffness
22. [Autophagy] stimulates DAMPs
23. DAMPs stimulates cell
24. cell stimulates IL10
25. cell stimulates B9D2 (TGFB1)
26. B9D2 (TGFB1) stimulates (IL1A, IL6, TNF)
27. B9D2 (TGFB1) -| NOS2
28. (IL1A, IL6, TNF) stimulates NOS2
29. NOS2 binds L-Arginine
30. L-Arginine => NO
31. NO stimulates [Oxidative stress]
32. [Oxidative stress] stimulates [Necrosis]
33. [Oxidative stress] stimulates [Inflammatory pathways]
34. [Inflammatory pathways] stimulates [Fibrosis]
35. [Inflammatory pathways] stimulates Fibro-adipogenic progenitors
36. Fibro-adipogenic progenitors stimulates [Fibroblast differentiation]
37. [Fibroblast differentiation] stimulates [Fibrosis]
38. cell stimulates (IL1A, IL6, TNF)
39. CYBB stimulates [Apoptosis]
40. [Apoptosis] stimulates Loss of mitochondria
41. [Apoptosis] stimulates DAMPs
42. Loss of mitochondria -| ATP
43. ATP stimulates [Necrosis]
44. [Necrosis] stimulates [Inflammatory pathways]
45. CAPN3 stimulates [Proteasome degradation]
46. (MCU, MCUB) stimulates [Ca²⁺]mito [mitochondria]
47. [Ca²⁺]mito [mitochondria] stimulates CASP9 [mitochondria]
48. [Ca²⁺]mito [mitochondria] -| [Unfolded protein response]
49. [Ca²⁺]mito [mitochondria] stimulates PPIF:VDAC1:ADT2 complex
50. CASP9 [mitochondria] stimulates [Apoptosis]
51. [Unfolded protein response] stimulates [Apoptosis]
52. PPIF:VDAC1:ADT2 complex -| ATP
53. PPIF:VDAC1:ADT2 complex => ROS
54. ROS stimulates [Oxidative stress]
55. ROS stimulates Lactate
56. [Oxidative stress] stimulates NFKB1
57. NFKB1 stimulates [Inflammatory pathway]
58. [Inflammatory pathway] stimulates (PRG3, GP2)
59. [Inflammatory pathway] stimulates [Inflammatory response]
60. (PRG3, GP2) stimulates [Fibrosis]
61. Lactate stimulates ROS (PMID 31506428)
62. VDAC1:TOMM20:SIGMAR1 complex stimulates [Ca²⁺]mito [mitochondria]
63. VDAC1:TOMM20:SIGMAR1 complex stimulates ROS [mitochondria]
64. VDAC1:TOMM20:SIGMAR1 complex -| HSPA9 [mitochondria]
65. ROS [mitochondria] stimulates PPIF:VDAC1:ADT2 complex
66. HSPA9 [mitochondria] stimulates PPIF:VDAC1:ADT2 complex
67. Ca²⁺ modifies TNNI1
68. TNNI1 stimulates [Muscle contraction]
69. [Muscle contraction] stimulates Sustained muscle contraction
70. Sustained muscle contraction stimulates [Necrosis]
71. Sustained muscle contraction stimulates Muscle stiffness
72. Sustained muscle contraction stimulates [Inflammatory pathways]
73. Membrane tear => Loss of membrane integrity
74. Membrane tear stimulates Ca²⁺
75. Loss of membrane integrity -| [mTOR]
76. [mTOR] stimulates [Muscular regeneration]
77. SLN -| ATP2A1
78. Ca²⁺ stimulates PLA2G4A
79. Ca²⁺ stimulates CAPN3 (PMID 27621596, 26088163, 33897454)
80. PLA2G4A catalyses ROS
81. PLA2G4A stimulates [Phospholipid membrane digestion]
82. ROS stimulates [Autophagy]
83. [Phospholipid membrane digestion] stimulates Prostaglandins
84. [Phospholipid membrane digestion] stimulates Leukotrienes
85. [Phospholipid membrane digestion] stimulates Platelet-activating factor
86. Prostaglandins stimulates [Inflammatory pathways]
87. Leukotrienes stimulates [Inflammatory pathways]
88. Platelet-activating factor stimulates [Inflammatory pathways]
89. CAPN3 stimulates [SOCE]
90. CAPN3 -| NFKBIA (PMID 27621596)
91. NFKBIA -| NFKB1 (PMID 27621596)
92. NFKB1 stimulates [Inflammatory pathways] (PMID 27621596)
93. STIM1 stimulates SARAF
94. STIM1 stimulates ORAI1
95. ORAI1 stimulates SARAF
96. TNF stimulates NFKB1
97. IL6 stimulates NFKB1
98. (CASQ1, TRDN) binds Ca²⁺
99. (CASQ1, TRDN) binds FAM98C (RYR1)
100. Ca²⁺ modifies (ITPR2, ITPR3, ITPR1)
101. (ITPR2, ITPR3, ITPR1) => [Ca²⁺]mito [mitochondria]
102. (ITPR2, ITPR3, ITPR1) -> Ca²⁺
103. (ITPR2, ITPR3, ITPR1) -| [Mitophagy]
104. (ITPR2, ITPR3, ITPR1) stimulates PPIF:VDAC1:ADT2 complex
105. Ca²⁺ stimulates CAMK2D
106. CAMK2D stimulates (PRKAA1, PRKAA2)
107. (PRKAA1, PRKAA2) -| [Muscular regeneration]
108. [Mitophagy] stimulates [Inflammatory pathway] (PMID 34357020)
109. (Cl⁻, H₂O₂) => HOCl (catalysed by MPO [vesicle])
110. HOCl -> HOCl
111. HOCl stimulates [Oxidative stress]
112. DMD stimulates FKBP1A
113. FKBP1A -| FAM98C (RYR1)
114. [Parkin pathway] stimulates [Mitophagy]
115. (CACNA1F, CACNA1S, CACNB2, CACNB1, CACNA2D1, CACNG1) stimulates FAM98C (RYR1)
116. Ang 2 stimulates ROS
117. Ang 2 stimulates AGTR1
118. AGTR1 stimulates (SMAD2, SMAD3)
119. AGTR1 stimulates NOX4
120. AGTR1 stimulates [RAS-MAPK pathway]
121. (SMAD2, SMAD3) stimulates SMAD4:SMAD2:SMAD3 complex
122. (SMAD2, SMAD3) stimulates [RAS-MAPK pathway]
123. SMAD4:SMAD2:SMAD3 complex stimulates Fibro-adipogenic progenitors (PMID 31865646)
124. SMAD4:SMAD2:SMAD3 complex stimulates SERPINE1 [nucleus]
125. SMAD4:SMAD2:SMAD3 complex stimulates SCX [nucleus]
126. SERPINE1 [nucleus] -| PLAU [nucleus]
127. SERPINE1 [nucleus] stimulates (Fibronectin, Collagen)
128. PLAU [nucleus] -| [Fibrosis]
129. (Fibronectin, Collagen) stimulates [Fibrosis]
130. SCX [nucleus] stimulates (Fibronectin, Collagen)
131. [RAS-MAPK pathway] stimulates (MMP2, MMP9)
132. (MMP2, MMP9) stimulates (Fibronectin, Collagen)
133. NOX4 stimulates ROS
134. ROS stimulates B9D2 (TGFB1) (PMID 36278481)
135. B9D2 (TGFB1) stimulates (IL6, IL1B, TNF)
136. B9D2 (TGFB1) stimulates TGFBR2:TGFBR1 complex
137. B9D2 (TGFB1) -| [Inflammatory response]
138. B9D2 (TGFB1) stimulates Fibroblast activation
139. B9D2 (TGFB1) stimulates CCN2
140. (IL6, IL1B, TNF) stimulates [Inflammatory pathway]
141. TGFBR2:TGFBR1 complex stimulates (SMAD2, SMAD3)
142. TGFBR2:TGFBR1 complex stimulates [RAS-MAPK pathway]
143. Fibroblast activation stimulates (Fibronectin, Collagen)
144. CCN2 stimulates Fibroblast activation
145. GLI1 [nucleus] stimulates Fibro-adipogenic progenitors
146. GLI1 [nucleus] stimulates (Fibronectin, Collagen)
147. Ca²⁺ => Ca²⁺
148. Ca²⁺ -> Ca²⁺
149. Na⁺ -> Na⁺
150. SPP1 stimulates B9D2 (TGFB1)
151. FGG:FGB:FGA complex stimulates Macrophage
152. Macrophage stimulates (MMP2, MMP9)
153. Macrophage stimulates B9D2 (TGFB1)

Also drawn, without a connecting line: (TRPC3, TRPC1, TRPC6); ELANE [vesicle]; Sodium regulators

Gene products (74): CASP9, VDAC1, PPIF, ITPR2, RYR1, ITPR3, CYBB, MMP2, SARAF, TOMM20, GLI1, MCU, ITPR1, DMD, PRG3, ATP2A1, GP2, TNNI1, CAPN3, TGFB1, MCUB, ADT2, MMP9, SIGMAR1, SPP1, HSPA9, TGFBR2, TGFBR1, SMAD4, SMAD2, SMAD3, SERPINE1, SCX, PLAU, IL6, IL1B, NOX4, CCN2, TNF, AGTR1, DTNA, SNTB1, SGCA, SSPN, DAG1, STIM1, ORAI1, CACNA1F, CACNA1S, CACNB2, CACNB1, CACNA2D1, CACNG1, FKBP1A, SLN, IL1A, IL10, NFKB1, NFKBIA, PLA2G4A, TRPC3, TRPC1, TRPC6, CASQ1, TRDN, CAMK2D, PRKAA1, PRKAA2, ELANE, NOS2, MPO, FGG, FGB, FGA

Small molecules: Lactate, [Ca²⁺]mito, Ca²⁺, ROS, ATP, Fibronectin, Collagen, Ang 2, Platelet-activating factor, Leukotrienes, Prostaglandins, Na⁺, Cl⁻, NO, H₂O₂, HOCl, L-Arginine

Linked pathways: Oxidative stress; Unfolded protein response; Fibroblast differentiation; Necrosis; Fibrosis; Apoptosis; Parkin pathway; Mitophagy; Proteasome degradation; Digestion of cell membrane; Muscle contraction; Inflammatory pathway; Inflammatory response; RAS-MAPK pathway; mTOR; Muscular regeneration; SOCE; Phospholipid membrane digestion; Inflammatory pathways; Autophagy
Diagram labels: Disassembled Dystrophin-associated glycoprotein complex (DAPC); Legend; Conversion; Inefficient myofiber repair; Stimulation; Muscle cell; Impaired muscle contraction; Modification; Inhibition; Catalysis; Inflammatory pathway; Sarcoplasmic reticulum; M2 macrophage; M1 macrophage; MAMs; Mitochondria; Neutrophil; mPTP; Mitochondrial dysfunction; L-type calcium channel (LTCC); Nucleus; Fibrinogen; Fibrosis pathway
Notes on components:
- CASP9: "Caspase 9" originally
- PPIF: "CyP-D" originally
- PLA2G2A: "Phospholipase A2" originally
- TOMM20: "TOM" originally
- GLI1: "GL1" originally
- TNNI1: "Troponin" originally
- CAPN3: "Calpain-3" originally
- SIGMAR1: "Sig-1R" originally
- SERPINE1: Also known as plasminogen activator inhibitor-1 PAI-1
- PLAU: Also known as Urokinase-type plasminogen inhibitor (uPA)
- Ang 2: "angiotensin 2 (Ang 2)" Peptide hormone; "Asp-Arg-Val-Tyr-Ile-His-Pro-Phe Angiotensin I is converted to angiotensin II (AII) through removal of two C-terminal residues by the enzyme angiotensin-converting enzyme (ACE), primarily through ACE within the lung (but also present in endothelial cells, kidney epithelial cells, and the brain). Angiotensin II acts on the central nervous system to increase vasopressin production, and also acts on venous and arterial smooth muscle to cause vasoconstriction. Angiotensin II also increases aldosterone secretion; it therefore acts as an endocrine, autocrine/paracrine, and intracrine hormone." Source: "https://en.wikipedia.org/wiki/Angiotensin#Angiotensin_II"
- IL6: In DMD, IL-6 is upregulated due to recurrent activation of the M1 macrophages by DAMPs. When upregulated for prolonged periods of time, the IL-6 will cause chronic inflammation and also reduce the population of the satellite cells that are needed for muscle regeneration.
- DTNA: "Dystrobrevin alpha" originally
- SNTB1: "Syntrophin beta-1" originally
- SGCA: "alpha sarcoglycan" originally
- SSPN: "Sarcospan" originally
- DMD: "Dystrophin" originally
- DAG1: "Dystroglycan 1" originally
- CACNA1F: Voltage-dependent L-type calcium channel subunit alpha-1F
- CACNA1S: Voltage-dependent L-type calcium channel subunit alpha-1S
- CACNB2: Voltage-dependent L-type calcium channel subunit beta-2
- CACNB1: Voltage-dependent L-type calcium channel subunit beta-1. Only isoform 2 is present in skeletal muscles
- CACNA2D1: Voltage-dependent calcium channel subunit alpha-2/delta-1. Only isoform 1 is found in the skeletal muscles
- CACNG1: Voltage-dependent calcium channel subunit gamma-1
- FKBP1A: "Calstabin-1" originally. Often, there is Ca²⁺ leakage from the RyRs in the SR, but this process is limited by calstabin-1. Calstabin-1 is a protein which has a high affinity for RyR, stimulated by the dystrophin. However, due to DMD mutations and thus reduction of dystrophin, the Calstabin-1 no longer binds with such a high affinity to the RyR, thus not blocking the calcium leakage
- SLN: "Sarcolipin" originally
- NFKBIA: "IκBα" in original source
- CAPN3: "Calpain-3" in original source
- Leukotrienes: When leukocytes degrade phospholipid cell membranes, they also break down a type of phospholipid present called arachidonic acid. Break down of this arachidonic acid leads to the release of leukotrines, of which there are a wide variety. It is not yet known which exact leukotrine(s) play a role in the DMD pathophysiology, hence the use of the term "leukotrine" as a whole. Reference: Cuzzo B, Lappin SL. Physiology, Leukotrienes. [Updated 2022 Aug 22]. In: StatPearls [Internet]. Treasure Island (FL): StatPearls Publishing; 2022 Jan-. Available from: https://www.ncbi.nlm.nih.gov/books/NBK526114/
- Prostaglandins: Prostaglandins are released when phospholipid membranes are broken down. Although hundreds of prostaglandins exist which can influence the inflammatory pathways, no specific ones were highlighted with regards to the DMD pathophysiology
- PLA2G4A: "Phospholipase A2" in original source
- ROS: There are three primary reactive oxygen species (ROS) which are prevalent within the mitochondria, including the superoxide anions (O2-), the hydroxyl radicals (OH-) and the hydrogen peroxide (H₂O₂). These three, and possibly more, likely play a role in the DMD pathophysiology, however the exact type of ROS was not mentioned in the papers searched, thus the term ROS is used broadly here
- [Inflammatory pathways]: Although the immune response functions to heal cells and tissues after damage, often when there is chronic inflammation (as is the case in DMD), the immune cells and the cytokines they secrete end up having detrimental effects, such as promoting oxidative stress, autophagy and necrosis.
- TRPC3: Short transient receptor potential channel 3
- TRPC1: Short transient receptor potential channel 1
- TRPC6: Short transient receptor potential channel 6
- Sodium regulators: The increased permeability can also induce Na influx to the cells, allongside Ca influx. THe cells prioritize the efflux of Na, indusing further Ca influx
- TRDN: "Triadin" originally
- CAMK2D: "CaMK2" originally
- ELANE: Neutrophil elastase (NE) is a type of serine protease which promotes the formation of neutrophil extracellular traps (NETs), which themselves function to trap invading microbes but also cuase tissue damage as collateral. Although possibly playing a role in the pathophysiology of DMD, it is not yet confirmed if NETs contribute to the muscle damage
- HOCl: Hypochlorous acid (HOCl) is a type of reactive oxygen species which is produced within neutrophils, and can enter the muscle tissue where it promotes oxidative stress
- NOS2: "iNOS" in original source
- MPO: Myeloperoxidase (MPO) is a potent enzyme which catalyses the production of hypochlorous acid (HOCl) when hydrogen peroxide (H₂O₂) and chloride ions (Cl-) are present within the neutrophil.
Literature for components:
- Lactate: PMID 14617293
- FAM98C (RYR1): PMID 34884796
- [Fibroblast differentiation]: PMID 31865646
- CYBB: PMID 33897454
- PLA2G2A: PMID 7633184
- SARAF: PMID 23426965
- GLI1: PMID 31865646
- ITPR1: PMID 33569379
- ATP2A1: PMID 33822956
- TNNI1: PMID 21130639
- DMD: PMID 34681707
- B9D2 (TGFB1): PMID 34680483, 31108916
- [Muscle contraction]: PMID 21130639
- [Inflammatory pathway]: PMID 24127541
- SPP1: PMID 31108916
- SERPINE1: PMID 24877152, 15841310
- SCX: PMID 31108916
- PLAU: PMID 24877152
- Ang 2: PMID 24877152
- [RAS-MAPK pathway]: PMID 24877152, 33396334
- IL6: PMID 34680483
- IL1B: PMID 34680483
- SMAD2: PMID 24877152
- SMAD3: PMID 24877152
- NOX4: PMID 36278481
- CCN2: PMID 28413459
- TNF: PMID 34680483
- AGTR1: PMID 24877152
- ORAI1: PMID 26088163, 27621596, 33897454
- [mTOR]: PMID 20826549
- [Muscular regeneration]: PMID 20826549, 34680483
- DMD: PMID 33897454, NA
- FKBP1A: PMID 26088163
- SLN: PMID 35044855
- IL1A: PMID 34680483
- IL10: PMID 34680483
- NFKB1: PMID 27621596
- NFKBIA: PMID 27621596
- [SOCE]: PMID NA, 33897454
- CAPN3: PMID 26088163, 27621596, 33897454
- [Phospholipid membrane digestion]: PMID 33897454
- B9D2 (TGFB1): PMID 34680483
- PLA2G4A: PMID 33897454
- [Inflammatory pathways]: PMID 27621596, 33897454
- [Muscular regeneration]: PMID 34680483
- NFKB1: PMID 26798425
- Sodium regulators: PMID 33897454
- Na⁺: PMID 33897454
- Ca²⁺: PMID 33897454
- [Fibrosis]: PMID 25103971
- TRDN: PMID 19451205
- CAMK2D: PMID 20826549, 33897454
- [Oxidative stress]: PMID 34680483
- [Necrosis]: PMID 34680483
- NO: PMID 34680483
- ELANE: PMID 34680483
- HOCl: PMID 34680483
- NOS2: PMID 34680483
- MPO: PMID 34680483
References:
- Burr AR et al. (2015) Genetic evidence in the mouse solidifies the calcium hypothesis of myofiber death in muscular dystrophy. Cell Death Differ. PMID 26088163
- Mareedu S et al. (2021) Abnormal Calcium Handling in Duchenne Muscular Dystrophy: Mechanisms and Potential Therapies. Front Physiol. PMID 33897454
- Ismaeel A et al. (2019) Role of Transforming Growth Factor-β in Skeletal Muscle Fibrosis: A Review. Int J Mol Sci. PMID 31108916
- Miyatake S et al. (2016) Anti-inflammatory drugs for Duchenne muscular dystrophy: focus on skeletal muscle-releasing factors. Drug Des Devel Ther. PMID 27621596
- Klingler W et al. (2012) The role of fibrosis in Duchenne muscular dystrophy. Acta Myol. PMID 23620650
- Blake DJ et al. (2002) Function and genetics of dystrophin and dystrophin-related proteins in muscle. Physiol Rev. PMID 11917091
- Hammers DW (2022) NOX4 inhibition promotes the remodeling of dystrophic muscle. JCI Insight. PMID 36278481
- Lindahl M et al. (1995) Phospholipase A2 activity in dystrophinopathies. Neuromuscul Disord. PMID 7633184
- Driscoll KE (1994) Macrophage inflammatory proteins: biology and role in pulmonary inflammation. Exp Lung Res. PMID 7882902
- Budzinska M et al. (2021) The role of mitochondria in Duchenne muscular dystrophy. J Physiol Pharmacol. PMID 34374652
- Björn C Knollmann (2009) New roles of calsequestrin and triadin in cardiac muscle . PMID 19451205
- Trabold O et al. (2003) Lactate and oxygen constitute a fundamental regulatory mechanism in wound healing. Wound Repair Regen. PMID 14617293
- Nogami K et al. (2021) Pharmacological activation of SERCA ameliorates dystrophic phenotypes in dystrophin-deficient mdx mice. Hum Mol Genet. PMID 33822956
- Zabłocka B et al. (2021) Disrupted Calcium Homeostasis in Duchenne Muscular Dystrophy: A Common Mechanism behind Diverse Consequences. Int J Mol Sci. PMID 34681707
- Lacourpaille L et al. (2014) New insights on contraction efficiency in patients with Duchenne muscular dystrophy. J Appl Physiol (1985). PMID 25103971
- Nagamine Y et al. (2005) Transcriptional and posttranscriptional regulation of the plasminogen activator system. Thromb Haemost. PMID 15841310
- Kharraz Y et al. (2014) Understanding the process of fibrosis in Duchenne muscular dystrophy. Biomed Res Int. PMID 24877152
- Harr MW et al. (2010) Apoptosis and autophagy: decoding calcium signals that mediate life or death. Cold Spring Harb Perspect Biol. PMID 20826549
- Meyer P et al. (2021) Skeletal Ryanodine Receptors Are Involved in Impaired Myogenic Differentiation in Duchenne Muscular Dystrophy Patients. Int J Mol Sci. PMID 34884796
- Tulangekar A et al. (2021) Inflammation in Duchenne Muscular Dystrophy-Exploring the Role of Neutrophils in Muscle Damage and Regeneration. Biomedicines. PMID 34680483
- Lugrin J et al. (2014) The role of oxidative stress during inflammatory processes. Biol Chem. PMID 24127541
- Rodriguez-Gonzalez M et al. (2020) Role of the Renin-Angiotensin-Aldosterone System in Dystrophin-Deficient Cardiomyopathy. Int J Mol Sci. PMID 33396334
- Shkrob MA et al. (2012) Pathways Disturbed in Duchenne Muscular Dystrophy Doi: 10.2174/978160805437411201010104. PMID NA
- Chen X et al. (2009) Role of matrix metalloproteinases in skeletal muscle: migration, differentiation, regeneration and fibrosis. Cell Adh Migr. PMID 19667757
- Harisseh R et al. (2013) Involvement of TRPV2 and SOCE in calcium influx disorder in DMD primary human myotubes with a specific contribution of α1-syntrophin and PLC/PKC in SOCE regulation. Am J Physiol Cell Physiol. PMID 23426965
- Shkrob MA et al. (2012) Pathways Disturbed in Duchenne Muscular Dystrophy 10.2174/978160805437411201010104. PMID NA
- Tauffenberger A et al. (2019) Lactate and pyruvate promote oxidative stress resistance through hormetic ROS signaling. Cell Death Dis. PMID 31506428
- Shkrob MA et al. (2012) Pathways Disturbed in Duchenne Muscular Dystrophy From Knowledge Networks to Biological Models. PMID NA
- Reid AL et al. (2021) The Interplay of Mitophagy and Inflammation in Duchenne Muscular Dystrophy. Life (Basel). PMID 34357020
- Dubinin MV et al. (2020) Transport of Ca(2+) and Ca(2+)-dependent permeability transition in heart mitochondria in the early stages of Duchenne muscular dystrophy. Biochim Biophys Acta Bioenerg. PMID 32569663
- Moratal C et al. (2019) Control of Muscle Fibro-Adipogenic Progenitors by Myogenic Lineage is Altered in Aging and Duchenne Muscular Dystrophy. Cell Physiol Biochem. PMID 31865646
- Dalkilic I et al. (2003) Muscular dystrophies: genes to pathogenesis. Curr Opin Genet Dev. PMID 12787784
- Chambers PJ et al. (2022) Role of SERCA and sarcolipin in adaptive muscle remodeling. Am J Physiol Cell Physiol. PMID 35044855
- Angebault C et al. (2020) Metformin Reverses the Enhanced Myocardial SR/ER-Mitochondria Interaction and Impaired Complex I-Driven Respiration in Dystrophin-Deficient Mice. Front Cell Dev Biol. PMID 33569379
- Choi MH et al. (2016) Oxidative Stress-Mediated Skeletal Muscle Degeneration: Molecules, Mechanisms, and Therapies. Oxid Med Cell Longev. PMID 26798425
- Knollmann BC (2009) New roles of calsequestrin andtriadin in cardiac muscle. J Physiol. PMID 19451205
- Kasza KE et al. (2011) Dynamics and regulation of contractile actin-myosin networks in morphogenesis. Curr Opin Cell Biol. PMID 21130639
- Song Y et al. (2017) Expression levels of TGF-β1 and CTGF are associated with the severity of Duchenne muscular dystrophy. Exp Ther Med. PMID 28413459